Nucleotides and nucleic acids in Thermus oshimai JL 2
Subsystem of EMBL GEMs Thermus oshimai JL 2, a genome-scale metabolic model of Thermus oshimai JL 2. It holds 8 reactions and 4 genes.
The model file names no subsystems; reactions are grouped by the subsystem or pathway that their identifiers have in BiGG, VMH, KEGG or MetaCyc, so a group may be only a fragment of its pathway.

1. 3  nucleotidase  3  AMP, EC 3.1.3.6
   H2O + 3'-AMP → Adenosine + Phosphate  (cytosol)
   Genes: WP_016328775.1

2. 3  nucleotidase  3  UMP, EC 3.1.3.6
   H2O + 3'-UMP → Phosphate + Uridine  (cytosol)
   Genes: WP_016328775.1

3. 3  nucleotidase  3  cMP, EC 3.1.3.6
   H2O + 3'-cmp → Cytidine + Phosphate  (cytosol)
   Genes: WP_016328775.1

4. 3  nucleotidase  guanosine 3  phosphate, EC 3.1.3.6
   H2O + 3'-GMP → Guanosine + Phosphate  (cytosol)
   Genes: WP_016328775.1

5. Deoxycytidine kinase, EC 2.7.1.145, 2.7.1.213, 2.7.1.74
   ATP + Deoxycytidine → ADP + DCMP + H+  (cytosol)
   Genes: WP_016329916.1

6. Deoxyinosine kinase
   ATP + Deoxyinosine → ADP + DIMP  (cytosol)
   Genes: WP_016329915.1

7. NAD kinase  dTTP, EC 2.7.1.23
   DTTP + Nicotinamide adenine dinucleotide → DTDP + H+ + Nicotinamide adenine dinucleotide phosphate  (cytosol)

8. Phosphoribosylaminoimidazole synthetase, EC 6.3.3.1
   ATP + 2-(Formamido)-N1-(5-phospho-D-ribosyl)acetamidine → ADP + 5-amino-1-(5-phospho-D-ribosyl)imidazole + H+ + Phosphate  (cytosol)
   Genes: WP_016330155.1